Pathway: RNA degradation - Candidatus Nucleicultrix amoebiphila
KEGG pathway naf03018
Organism: Candidatus Nucleicultrix amoebiphila (Prokaryotes > Bacteria > Alphaproteobacteria > Nucleicultrix)
Projected from a reference pathway through KEGG orthologs, so not all of it need apply to this organism.
Class: Genetic Information Processing > Folding, sorting and degradation

The correct processing, quality control and turnover of cellular RNA molecules are critical to many aspects in the expression of genetic information. In eukaryotes, two major pathways of mRNA decay exist and both pathways are initiated by poly(A) shortening of the mRNA. In the 5' to 3' pathway, this is followed by decapping which then permits the 5' to 3' exonucleolytic degradation of transcripts. In the 3' to 5' pathway, the exosome, a large multisubunit complex, plays a key role. The exosome exists in archaeal cells, too. In bacteria, endoribonuclease E, a key enzyme involved in RNA decay and processing, organizes a protein complex called degradosome. RNase E or R interacts with the phosphate-dependent exoribonuclease polynucleotide phosphorylase, DEAD-box helicases, and additional factors in the RNA-degrading complex.

## Genes
* GQ61_02905: RNA pyrophosphohydrolase [K08311; EC 3.6.1.-]
* eno (GQ61_00750): enolase [K01689; EC 4.2.1.11]
* GQ61_03740: polynucleotide phosphorylase/polyadenylase [K00962; EC 2.7.7.8]
* GQ61_05790: transcription termination factor Rho [K03628]
* GQ61_01565: hypothetical protein [K12574; EC 3.1.-.-]
* dnaK (GQ61_04915): molecular chaperone DnaK [K04043]
* groEL (GQ61_03125): molecular chaperone GroEL [K04077; EC 5.6.1.7]
* GQ61_02250: RNA-binding protein Hfq [K03666]
